Organism: Rattus norvegicus (translated from human by orthology)
Modification: phosphorylation
Evidence: text mining, prediction, high-throughput screens or automatic expansion of pathway diagrams; not curated as such by hand; the effect may be indirect

Proteins and sites reported downstream:
- Atm: Ser1988 [BEL-Large-Corpus; PMID 19071156]
- Chek1: Ser345 [Sparser; PMID 35021095]
- Eif4b: Ser422 [REACH; PMID 25423127]
- Eif4e: Ser209 [REACH; PMID 21149447]
- Gria1: Ser863 [REACH; PMID 18198214, 25407263]
- Jak2: Tyr1007 [REACH; PMID 23840250, 33731692]; Tyr1008 [REACH; PMID 33731692]
- Pak1: Thr422 [REACH, Sparser; PMID 26036343]
- Pparg: Ser112 [Sparser; PMID 32274896]
- Raf1: Ser259 [REACH; PMID 23143065]
- Rb1: Ser787 [REACH; PMID 27862183]
- Rela: Ser535 [REACH; PMID 27271011]
- Rps6: Ser235 [REACH; PMID 15051500]; Ser236 [REACH; PMID 15051500]
- Stat1: Tyr701 [NCI-PID, REACH, RLIMS-P, Sparser; PMID 10707961, 11897494, 14517275, 14978237, 17986321, 17997851, 18566411, 18950705, 19041714, 19846878, 20087684, 20171739, 21429244, 22162832, 22178447, 22425562, 23285134, 23657944, 23840250, 24366643, 24777831, 25753288, 25950470, 26113305, 26467650, 26901336, 26934444, 27378243, 27570112, 28143527, 28430601, 28445952, 29751820, 29796172, 29925830, 31201357, 31678681, 31861612, 32290500, 33644712, 33731692, 9454765, 9649436]; Ser727 [BEL-Large-Corpus, REACH, RLIMS-P, Sparser; PMID 10645003, 10707961, 11960596, 11972023, 12725866, 15051500, 17947699, 18566411, 20087684, 22162832, 22823229, 23013371, 23352233, 23562842, 23840250, 24366643, 24443556, 24608040, 24777831, 25753288, 25950470, 26113305, 26677135, 27378243, 29662014, 29751820, 31202985, 31495563, 31678681, 31717492, 9649436]
- Stat3: Tyr705 [REACH, RLIMS-P, Sparser; PMID 10707961, 18950705, 22671596, 25584415, 28264935, 33174001]; Ser727 [RLIMS-P; PMID 11960596]
- Stat5a: Tyr694 [NCI-PID; PMID 9454765]
- Tp53: Ser15 [BEL-Large-Corpus; PMID 19071156]

Upstream protein: Ifng
Protein name: Interferon gamma